Zymosterol biosynthesis in Oryzias latipes

Class: Steroid biosynthesis. Proteins placed by automatic annotation (unreviewed entries).

Sub-pathway: zymosterol from lanosterol
Step 5 of 6: 3beta-hydroxysteroid 3-dehydrogenase (EC 1.1.1.270); 3beta-(or 20alpha)-hydroxysteroid dehydrogenase (EC 1.1.1.210); 17beta-estradiol 17-dehydrogenase (EC 1.1.1.62). Genes: LOC101156119 (H2M541)
  a 3beta-hydroxysteroid + NADP(+) = a 3-oxosteroid + NADPH + H(+) [RHEA:34787]
  3-dehydro-4alpha-methylzymosterol + NADPH + H(+) = 4alpha-methylzymosterol + NADP(+) [RHEA:36379]
  zymosterone + NADPH + H(+) = zymosterol + NADP(+) [RHEA:33459]
  4alpha-methyl-5alpha-cholest-8-en-3-one + NADPH + H(+) = 4alpha-methyl-5alpha-cholest-8-en-3beta-ol + NADP(+) [RHEA:46832]
  5alpha-androstane-3beta,17beta-diol + NADP(+) = 17beta-hydroxy-5alpha-androstan-3-one + NADPH + H(+) [RHEA:16297]
  4alpha-methyl-5alpha-cholest-7-en-3beta-ol + NADP(+) = 4alpha-methyl-5alpha-cholest-7-en-3-one + NADPH + H(+) [RHEA:18409]
  17beta-estradiol + NADP(+) = estrone + NADPH + H(+) [RHEA:24616]
  5alpha-cholest-8-en-3-one + NADPH + H(+) = 5alpha-cholest-8-en-3beta-ol + NADP(+) [RHEA:46852]
